A KEGG organism pathway
Organism: Zonotrichia leucophrys gambelii (white-crowned sparrow) (Eukaryotes > Animals > Birds > Passeriformes)
Genes are placed on KEGG's reference pathway by orthology. The organism may not use every step.
Only part of this genome's gene assignments is listed here.

Genes:
DPP4 (135450421): dipeptidyl-peptidase 4 [K01278; EC 3.4.14.5]
EGFR (135443993): epidermal growth factor receptor [K04361; EC 2.7.10.1]
135441842: claudin [K06087]
135441928: claudin [K06087]
135443609: claudin [K06087]
CLDN12 (135443719): claudin [K06087]
CLDN20 (135445568): claudin [K06087]
CLDN22 (135447291): claudin [K06087]
CLDN23 (135447332): claudin [K06087]
CLDN10 (135447638): claudin [K06087]
CLDN2 (135447709): claudin [K06087]
CLDN34 (135450006): claudin [K06087]
135451412: claudin [K06087]
CLDN11 (135451768): claudin [K06087]
CLDN18 (135451798): claudin [K06087]
CLDN16 (135451812): claudin [K06087]
CLDN1 (135451837): claudin [K06087]
CLDN5 (135454659): claudin [K06087]
135455737: claudin [K06087]
CLDN3 (135455746): claudin [K06087]
135455861: claudin [K06087]
135456674: claudin [K06087]
CLDN19 (135456695): claudin [K06087]
135457499: claudin [K06087]
CLDN14 (135459972): claudin [K06087]
OCLN (135458959): occludin [K06088]
HSPG2 (135456498): basement membrane-specific heparan sulfate proteoglycan core protein [K06255]
CD9 (135442225): CD9 antigen [K06460]
CD63 (135459058): CD63 antigen [K06497]
CD81 (135448608): CD81 antigen [K06508]
LAMP1 (135446081): lysosomal-associated membrane protein 1/2 [K06528]
LAMP2 (135447557): lysosomal-associated membrane protein 1/2 [K06528]
EPCAM (135445018): epithelial cell adhesion molecule [K06737]
TSG101 (135448656): ESCRT-I complex subunit TSG101 [K12183]
VPS4B (135444165): vacuolar protein-sorting-associated protein 4 [K12196]
VPS4A (135452731): vacuolar protein-sorting-associated protein 4 [K12196]
CHMP1B (135447644): charged multivesicular body protein 1 [K12197]
CHMP1A (135452586): charged multivesicular body protein 1 [K12197]
PDCD6IP (135443982): programmed cell death 6-interacting protein [K12200]
SCARB1 (135454440): scavenger receptor class B, member 1 [K13885]
SLC10A1 (135448103): solute carrier family 10 (sodium/bile acid cotransporter), member 1 [K14341]
CHMP7 (135456857): charged multivesicular body protein 7 [K15053]
IST1 (135453013): vacuolar protein sorting-associated protein IST1 [K19476]
TGOLN2 (135457025): trans-Golgi network integral membrane protein [K27870]

This pathway is Virion - Hepatitis viruses - Zonotrichia leucophrys gambelii (white-crowned sparrow).
KEGG pathway zle03272
Class: Genetic Information Processing > Information processing in viruses
